Oribacterium_sp._NK2B42_[OrispNK2B42_FD]-draft (thh32/MiMiC2): L-citrulline biosynthesis
Organism: Oribacterium sp. NK2B42
4 reactions and 5 genes.

reaction | equation | compartment | EC | gene rule | PMID
rxn00189_c0: L-Glutamine amidohydrolase | H2O + L-Glutamine -> NH3 + L-Glutamate | cytosol | 6.3.5.5, 2.7.2.9 | (scaffold00005_30281_33403 or scaffold00005_126183_129398) and scaffold00005_29164_30261 | -
rxn01019_c0: Carbamoyl-phosphate:L-ornithine carbamoyltransferase | Carbamoylphosphate + Ornithine <-> Phosphate + H+ + Citrulline | cytosol | 2.1.3.3 | scaffold00026_46417_47406 | -
rxn02373_c0: L-glutamate-5-semialdehyde:NADP+ 5-oxidoreductase (phosphorylating) | H+ + NADPH + L-Glutamyl 5-phosphate -> Phosphate + NADP + L-Glutamate5-semialdehyde | cytosol | 1.2.1.41 | scaffold00007_82594_83838 | -
rxn02990_c0: (S)-4-Amino-5-oxopentanoate:NADP+ 5-oxidoreductase | NADPH + L-Glutamyl 1-phosphate -> Phosphate + NADP + L-Glutamate1-semialdehyde | cytosol | 1.2.1.41 | scaffold00007_82594_83838 | -

Genes: scaffold00005_30281_33403, scaffold00005_126183_129398, scaffold00005_29164_30261, scaffold00026_46417_47406, scaffold00007_82594_83838